EMBL GEMs Pontibacter indicus LP100: Transport, Outer Membrane
Organism: Pontibacter indicus LP100
28 reactions and 7 genes.
The model file names no subsystems; reactions are grouped by the subsystem or pathway that their identifiers have in BiGG, VMH, KEGG or MetaCyc, so a group may be only a fragment of its pathway.

1. 2-oxobutanoate transport via diffusion (extracellular to periplasm)
   2-Oxobutanoate [extracellular space] <-> 2-Oxobutanoate [periplasm]
   Genes: WP_076665916.1 or WP_076672108.1

2. 3-methylbutanoic acid transport via diffusion (extracellular to periplasm)
   3-Methylbutanoic acid [extracellular space] <-> 3-Methylbutanoic acid [periplasm]
   Genes: WP_076665916.1 or WP_076672108.1

3. 4-hydroxybenzaldehyde transport via diffusion (extracellular to periplasm)
   4-Hydroxybenzaldehyde [extracellular space] <-> 4-Hydroxybenzaldehyde [periplasm]
   Genes: WP_076665916.1 or WP_076672108.1

4. 4-Hydroxybenzoate transport (extracellular)
   4-Hydroxybenzoate [extracellular space] <-> 4-Hydroxybenzoate [periplasm]
   Genes: WP_076665916.1 or WP_076672108.1

5. Arsenate transporter (extracellular to periplasm)
   Arsenate [extracellular space] <-> Arsenate [periplasm]
   Genes: WP_076665916.1 or WP_076672108.1

6. Butanol transport via diffusion (extracellular to periplasm)
   Butanol [extracellular space] <-> Butanol [periplasm]
   Genes: WP_076665916.1 or WP_076672108.1

7. Benzoate transport via diffusion (extracellular to periplasm)
   Benzoate [extracellular space] <-> Benzoate [periplasm]
   Genes: WP_076665916.1 or WP_076672108.1

8. Catechol transport via diffusion  extracellular to periplasm
   Catechol [extracellular space] <-> Catechol [periplasm]

9. Fatty acid (dodecanoate) transport via facilitated irreversible diffusion (extracellular to periplasm)
   Dodecanoate (n-C12:0) [extracellular space] -> Dodecanoate (n-C12:0) [periplasm]
   Genes: WP_076668117.1

10. Fe-enterobactin transport via ton system (extracellular)
   Fe-enterobactin [extracellular space] + H+ [periplasm] -> H+ [cytosol] + Fe-enterobactin [periplasm]

11. Guanine transport via diffusion (extracellular to periplasm)
   Guanine [extracellular space] <-> Guanine [periplasm]
   Genes: WP_076665916.1 or WP_076672108.1

12. Hexadecanoate transport via facilitated irreversible diffusion (extracellular to periplasm)
   Hexadecanoate (n-C16:0) [extracellular space] -> Hexadecanoate (n-C16:0) [periplasm]
   Genes: WP_076668117.1

13. Hexadecenoate transport via facilitated irreversible diffusion (extracellular to periplasm)
   Hexadecenoate (n-C16:1) [extracellular space] -> Hexadecenoate (n-C16:1) [periplasm]
   Genes: WP_076668117.1

14. 4-hydroxyphenylacetate transport via diffusion (extracellular to periplasm)
   4-Hydroxyphenylacetate [extracellular space] <-> 4-Hydroxyphenylacetate [periplasm]
   Genes: WP_076666202.1

15. Isobutyrate transport via diffusion (extracellular to periplasm)
   Isobutyrate [extracellular space] <-> Isobutyrate [periplasm]
   Genes: WP_076665916.1 or WP_076672108.1

16. KDO(2)-lipid IV A transport via vector (periplasm to extracellular)
   KDO(2)-lipid IV(A) [periplasm] -> KDO(2)-lipid IV(A) [extracellular space]

17. Nitrogen exchange, diffusion (extra-organism to periplasm)
   Nitrogen [extracellular space] <-> Nitrogen [periplasm]
   Genes: WP_076665916.1 or WP_076672108.1

18. Octadecanoate transport via facilitated irreversible diffusion (extracellular to periplasm)
   Octadecanoate (n-C18:0) [extracellular space] -> Octadecanoate (n-C18:0) [periplasm]
   Genes: WP_076668117.1

19. Octadecenoate (n-C18:1) transport via facilitated irreversible diffusion (extracellular to periplasm)
   Octadecenoate (n-C18:1) [extracellular space] -> Octadecenoate (n-C18:1) [periplasm]
   Genes: WP_076668117.1

20. Oxalate:Formate antiporter (extracellular to periplasm)
   Oxalate [extracellular space] <-> Oxalate [periplasm]
   Genes: WP_076665916.1 or WP_076672108.1

21. Propanol transport via diffusion (extracellular to periplasm)
   1-Propanol [extracellular space] <-> 1-Propanol [periplasm]
   Genes: WP_076665916.1 or WP_076672108.1

22. Toluene  outer membrane porin transport
   Toluene [extracellular space] <-> Toluene [periplasm]
   Genes: WP_076665916.1 or WP_076672108.1

23. Tetradecanoate transport via facilitated irreversible diffusion (extracellular to periplasm)
   Tetradecanoate (n-C14:0) [extracellular space] -> Tetradecanoate (n-C14:0) [periplasm]
   Genes: WP_076668117.1

24. Tetradecenoate transport via facilitated irreversible diffusion (extracellular to periplasm)
   Tetradecenoate (n-C14:1) [extracellular space] -> Tetradecenoate (n-C14:1) [periplasm]
   Genes: WP_076668117.1

25. Novobiocin transport via diffusion (extracellular to periplasm)
   Novobiocin [extracellular space] <-> Novobiocin [periplasm]
   Genes: none (spontaneous)

26. Novobiocin transport via TolC system
   H+ [periplasm] + Novobiocin [periplasm] -> H+ [cytosol] + Novobiocin [extracellular space]
   Genes: WP_076666678.1 and WP_076666680.1 and WP_076666683.1

27. Rifampin transport via diffusion (extracellular to periplasm)
   Rifampin [extracellular space] <-> Rifampin [periplasm]
   Genes: none (spontaneous)

28. Rifampin transport via TolC system
   H+ [periplasm] + Rifampin [periplasm] -> H+ [cytosol] + Rifampin [extracellular space]
   Genes: WP_076666678.1 and WP_076666680.1 and WP_076666683.1